Tyrosine metabolism in Enterococcus gallinarum ERR2221324
Subsystem of AGORA2 Enterococcus gallinarum ERR2221324, a genome-scale metabolic model of Enterococcus gallinarum ERR2221324, version 2.01. It holds 3 reactions and 5 genes.

1. prephenate dehydrogenase, EC 1.3.1.12
   NAD+ + Prephenate => 3-(4-hydroxyphenyl)pyruvate + CO2 + NADH  (cytosol)
   Genes: ERR2221324.contigs.RAST.CDS.2386

2. Tyrosine Transaminase, EC 2.6.1.1, 2.6.1.5, 2.6.1.57, 2.6.1.9
   2-Oxoglutarate + L-tyrosine <=> 3-(4-hydroxyphenyl)pyruvate + L-glutamate  (cytosol)
   Genes: ERR2221324.contigs.RAST.CDS.1359 or ERR2221324.contigs.RAST.CDS.1256 or ERR2221324.contigs.RAST.CDS.2959 or ERR2221324.contigs.RAST.CDS.1175

3. PrephenateNADP+ oxidoreductase(decarboxylating), EC 1.3.1.13
   NADP+ + Prephenate => 3-(4-hydroxyphenyl)pyruvate + CO2 + NADPH  (cytosol)
   Genes: ERR2221324.contigs.RAST.CDS.2386

Genes: ERR2221324.contigs.RAST.CDS.2386, ERR2221324.contigs.RAST.CDS.1359, ERR2221324.contigs.RAST.CDS.1256, ERR2221324.contigs.RAST.CDS.2959, ERR2221324.contigs.RAST.CDS.1175